L-proline degradation into L-glutamate in Micromonospora orduensis

Class: Amino-acid degradation. Proteins placed by automatic annotation (unreviewed entries).

Sub-pathway: L-glutamate from L-proline
Step 1 of 2: proline dehydrogenase (EC 1.5.5.2). Genes: FHG89_30865 (A0A5C4QDE5)
  L-proline + a quinone = (S)-1-pyrroline-5-carboxylate + a quinol + H(+) [RHEA:23784]
Step 2 of 2: L-glutamate gamma-semialdehyde dehydrogenase (EC 1.2.1.88). Genes: pruA (FHG89_19020, A0A5C4QNA2)
  L-glutamate 5-semialdehyde + NAD(+) + H2O = L-glutamate + NADH + 2 H(+) [RHEA:30235]
